# Protein translocation > nucleus

Organism: Capsicum annuum
Source: MapMan bin assignment (PLAZA 5.0)

Protein translocation > nucleus > nucleocytoplasmic transport (75):
CAN.G1076.34 CAN.G1095.7 CAN.G114.9 CAN.G1178.8 CAN.G1190.21 CAN.G1243.9 CAN.G1280.17 CAN.G134.202 CAN.G1379.30 CAN.G14.34 CAN.G1415.23 CAN.G143.56 CAN.G1433.1 CAN.G149.16 CAN.G15.10 CAN.G1525.10 CAN.G155.4 CAN.G1591.3 CAN.G1631.5 CAN.G1694.1 CAN.G184.47 CAN.G1854.1 CAN.G193.16 CAN.G197.20 CAN.G201.38
CAN.G215.14 CAN.G222.143 CAN.G222.146 CAN.G222.156 CAN.G232.5 CAN.G245.7 CAN.G257.2 CAN.G264.25 CAN.G273.3 CAN.G282.1 CAN.G282.2 CAN.G282.5 CAN.G282.6 CAN.G282.9 CAN.G303.76 CAN.G312.8 CAN.G34.9 CAN.G368.3 CAN.G370.51 CAN.G374.15 CAN.G395.16 CAN.G400.8 CAN.G407.47 CAN.G438.5 CAN.G438.59
CAN.G4526.1 CAN.G473.106 CAN.G473.167 CAN.G481.34 CAN.G56.5 CAN.G569.36 CAN.G583.9 CAN.G588.99 CAN.G601.2 CAN.G603.1 CAN.G603.2 CAN.G624.32 CAN.G628.58 CAN.G668.41 CAN.G676.13 CAN.G69.8 CAN.G710.41 CAN.G713.11 CAN.G713.12 CAN.G765.13 CAN.G798.7 CAN.G836.34 CAN.G854.9 CAN.G874.62 CAN.G899.26

Identifier: 23.5
Parent bin: Protein translocation
Child terms with annotated genes: Protein translocation > nucleus > nucleocytoplasmic transport (75)
